Organism: Mesorhizobium kowhaii. Proteins placed by automatic annotation (unreviewed entries).

Sub-pathway: UDP-alpha-D-glucuronate from UDP-alpha-D-glucose
Step 1 of 1: UDP-glucose 6-dehydrogenase (EC 1.1.1.22). Genes: B5V02_14555 (A0A2W7CLY0)
  UDP-alpha-D-glucose + 2 NAD(+) + H2O = UDP-alpha-D-glucuronate + 2 NADH + 3 H(+) [RHEA:23596]

Pathway: UDP-alpha-D-glucuronate biosynthesis (nucleotide-sugar biosynthesis) in Mesorhizobium kowhaii.
